Purine metabolism - Xenorhabdus nematophila ATCC 19061
KEGG pathway xne00230
Organism: Xenorhabdus nematophila ATCC 19061 (Prokaryotes > Bacteria > Enterobacteria > Xenorhabdus)
The steps and any description are KEGG's general ones. This genome's genes are matched to them by orthology.
Class: Metabolism > Nucleotide metabolism

De novo purine biosynthesis, PRPP + glutamine => IMP (module M00048, complete in this genome)
1. 5-Phospho-alpha-D-ribose 1-diphosphate + L-Glutamine => 5-Phosphoribosylamine. 5-Phosphoribosylamine + Diphosphate + L-Glutamate <=> L-Glutamine + 5-Phospho-alpha-D-ribose 1-diphosphate + H2O (R01072, EC 2.4.2.14). Catalysed by amidophosphoribosyltransferase: purF (XNC1_3160).
2. 5-Phosphoribosylamine => 5'-Phosphoribosylglycinamide. ATP + 5-Phosphoribosylamine + Glycine <=> ADP + Orthophosphate + 5'-Phosphoribosylglycinamide (R04144, EC 6.3.4.13). Catalysed by phosphoribosylamine---glycine ligase: purD (XNC1_0623).
3. 5'-Phosphoribosylglycinamide => 5'-Phosphoribosyl-N-formylglycinamide. 10-Formyltetrahydrofolate + 5'-Phosphoribosylglycinamide <=> Tetrahydrofolate + 5'-Phosphoribosyl-N-formylglycinamide (R04325, EC 2.1.2.2). Catalysed by phosphoribosylglycinamide formyltransferase 1: purN (XNC1_2674), XNC1_4239.
4. 5'-Phosphoribosyl-N-formylglycinamide => 2-(Formamido)-N1-(5'-phosphoribosyl)acetamidine. ATP + 5'-Phosphoribosyl-N-formylglycinamide + L-Glutamine + H2O <=> ADP + Orthophosphate + 2-(Formamido)-N1-(5'-phosphoribosyl)acetamidine + L-Glutamate (R04463, EC 6.3.5.3). Catalysed by phosphoribosylformylglycinamidine synthase: purL (XNC1_3285).
5. 2-(Formamido)-N1-(5'-phosphoribosyl)acetamidine => Aminoimidazole ribotide. ATP + 2-(Formamido)-N1-(5'-phosphoribosyl)acetamidine <=> ADP + Orthophosphate + Aminoimidazole ribotide (R04208, EC 6.3.3.1). Catalysed by phosphoribosylformylglycinamidine cyclo-ligase: purM (XNC1_2673).
6. Aminoimidazole ribotide => 5-Carboxyamino-1-(5-phospho-D-ribosyl)imidazole. ATP + Aminoimidazole ribotide + HCO3- <=> ADP + Orthophosphate + 5-Carboxyamino-1-(5-phospho-D-ribosyl)imidazole (R07404, EC 6.3.4.18). Catalysed by 5-(carboxyamino)imidazole ribonucleotide synthase: purK (XNC1_0923).
7. 5-Carboxyamino-1-(5-phospho-D-ribosyl)imidazole <=> 1-(5-Phospho-D-ribosyl)-5-amino-4-imidazolecarboxylate (R07405, EC 5.4.99.18). Catalysed by 5-(carboxyamino)imidazole ribonucleotide mutase: purE (XNC1_0922).
8. 1-(5-Phospho-D-ribosyl)-5-amino-4-imidazolecarboxylate <=> 1-(5'-Phosphoribosyl)-5-amino-4-(N-succinocarboxamide)-imidazole. ATP + 1-(5-Phospho-D-ribosyl)-5-amino-4-imidazolecarboxylate + L-Aspartate <=> ADP + Orthophosphate + 1-(5'-Phosphoribosyl)-5-amino-4-(N-succinocarboxamide)-imidazole (R04591, EC 6.3.2.6). Catalysed by phosphoribosylaminoimidazole-succinocarboxamide synthase: purC (XNC1_2661).
9. 1-(5'-Phosphoribosyl)-5-amino-4-(N-succinocarboxamide)-imidazole <=> 1-(5'-Phosphoribosyl)-5-amino-4-imidazolecarboxamide. 1-(5'-Phosphoribosyl)-5-amino-4-(N-succinocarboxamide)-imidazole <=> Fumarate + 1-(5'-Phosphoribosyl)-5-amino-4-imidazolecarboxamide (R04559, EC 4.3.2.2). Catalysed by adenylosuccinate lyase: purB (XNC1_2708).
10. 1-(5'-Phosphoribosyl)-5-amino-4-imidazolecarboxamide => 1-(5'-Phosphoribosyl)-5-formamido-4-imidazolecarboxamide. 10-Formyltetrahydrofolate + 1-(5'-Phosphoribosyl)-5-amino-4-imidazolecarboxamide <=> Tetrahydrofolate + 1-(5'-Phosphoribosyl)-5-formamido-4-imidazolecarboxamide (R04560, EC 2.1.2.3). Catalysed by phosphoribosylaminoimidazolecarboxamide formyltransferase / IMP cyclohydrolase: purH (XNC1_0624).
11. 1-(5'-Phosphoribosyl)-5-formamido-4-imidazolecarboxamide <=> IMP. IMP + H2O <=> 1-(5'-Phosphoribosyl)-5-formamido-4-imidazolecarboxamide (R01127, EC 3.5.4.10). Catalysed by phosphoribosylaminoimidazolecarboxamide formyltransferase / IMP cyclohydrolase: purH.

Guanine ribonucleotide biosynthesis, IMP => GDP,GTP (module M00050, complete in this genome)
1. IMP => Xanthosine 5'-phosphate. IMP + NAD+ + H2O <=> Xanthosine 5'-phosphate + NADH + H+ (R01130, EC 1.1.1.205). Catalysed by IMP dehydrogenase: guaB (XNC1_1955).
2. Xanthosine 5'-phosphate => GMP. ATP + Xanthosine 5'-phosphate + Ammonia <=> AMP + Diphosphate + GMP (R01230, EC 6.3.5.2). Catalysed by GMP synthase (glutamine-hydrolysing): guaA (XNC1_1954), XNC1_2290. Alternatively: ATP + Xanthosine 5'-phosphate + L-Glutamine + H2O <=> AMP + Diphosphate + GMP + L-Glutamate (R01231, EC 6.3.5.2). Catalysed by GMP synthase (glutamine-hydrolysing): guaA, XNC1_2290.
3. GMP <=> GDP. ATP + GMP <=> ADP + GDP (R00332, EC 2.7.4.8). Catalysed by guanylate kinase: gmk (XNC1_4510).
4. GDP <=> GTP. ATP + GDP <=> ADP + GTP (R00330, EC 2.7.4.6). Catalysed by nucleoside-diphosphate kinase: ndk (XNC1_3311).

Adenine ribonucleotide biosynthesis, IMP => ADP,ATP (module M00049, complete in this genome)
1. IMP => N6-(1,2-Dicarboxyethyl)-AMP. GTP + IMP + L-Aspartate <=> GDP + Orthophosphate + N6-(1,2-Dicarboxyethyl)-AMP (R01135, EC 6.3.4.4). Catalysed by adenylosuccinate synthase: purA (XNC1_0461), XNC1_2198.
2. N6-(1,2-Dicarboxyethyl)-AMP => AMP. N6-(1,2-Dicarboxyethyl)-AMP <=> Fumarate + AMP (R01083, EC 4.3.2.2). Catalysed by adenylosuccinate lyase: purB.
3. AMP <=> ADP. ATP + AMP <=> 2 ADP (R00127, EC 2.7.4.3). Catalysed by adenylate kinase: adk (XNC1_0949).
4. ADP <=> ATP. ATP + NDP <=> ADP + Nucleoside triphosphate (R00331, EC 2.7.4.6). Catalysed by nucleoside-diphosphate kinase: ndk.

Deoxyribonucleotide biosynthesis, ADP/GDP/CDP/UDP => dATP/dGTP/dCTP/dUTP (module M00053, complete in this genome)
1. ADP => dADP. dADP + Thioredoxin disulfide + H2O <=> Thioredoxin + ADP (R02017, EC 1.17.4.1). Catalysed by ribonucleoside-diphosphate reductase alpha chain: nrdA (XNC1_2857); ribonucleoside-diphosphate reductase beta chain: nrdB (XNC1_2858).
2. dADP <=> dATP. ATP + dADP <=> ADP + dATP (R01137, EC 2.7.4.6). Catalysed by nucleoside-diphosphate kinase: ndk.
3. New starting compound: GDP => dGDP. dGDP + Thioredoxin disulfide + H2O <=> GDP + Thioredoxin (R02019, EC 1.17.4.1). Catalysed by ribonucleoside-diphosphate reductase alpha chain: nrdA; ribonucleoside-diphosphate reductase beta chain: nrdB.
4. dGDP <=> dGTP. ATP + dGDP <=> ADP + dGTP (R01857, EC 2.7.4.6). Catalysed by nucleoside-diphosphate kinase: ndk.
5. New starting compound: CDP => dCDP. dCDP + Thioredoxin disulfide + H2O <=> Thioredoxin + CDP (R02024, EC 1.17.4.1). Catalysed by ribonucleoside-diphosphate reductase alpha chain: nrdA; ribonucleoside-diphosphate reductase beta chain: nrdB.
6. dCDP => dCTP. ATP + dCDP <=> ADP + dCTP (R02326, EC 2.7.4.6). Catalysed by nucleoside-diphosphate kinase: ndk.
7. New starting compound: UDP => dUDP. dUDP + Thioredoxin disulfide + H2O <=> Thioredoxin + UDP (R02018, EC 1.17.4.1). Catalysed by ribonucleoside-diphosphate reductase alpha chain: nrdA; ribonucleoside-diphosphate reductase beta chain: nrdB.
8. dUDP => dUTP. ATP + dUDP <=> ADP + dUTP (R02331, EC 2.7.4.6). Catalysed by nucleoside-diphosphate kinase: ndk.

Adenine ribonucleotide degradation, AMP => Urate (module M00958, partly present)
1. AMP => IMP. Reaction R00181. No gene is listed for this step.
2. IMP => Inosine. IMP + H2O <=> Inosine + Orthophosphate (R01126, EC 3.1.3.5). Catalysed by 5'/3'-nucleotidase: surE (XNC1_3849); 5'-nucleotidase / UDP-sugar diphosphatase: ushA (XNC1_0942).
3. From the substrate of step 1: AMP => Adenosine. AMP + H2O <=> Adenosine + Orthophosphate (R00183, EC 3.1.3.5). Catalysed by 5'/3'-nucleotidase: surE; 5'-nucleotidase / UDP-sugar diphosphatase: ushA.
4. Adenosine => Inosine. Adenosine + H2O <=> Inosine + Ammonia (R01560, EC 3.5.4.4). Catalysed by adenosine deaminase: add (XNC1_2317); purine-nucleoside/S-methyl-5'-thioadenosine phosphorylase / adenosine deaminase: XNC1_1281.
5. Inosine <=> Hypoxanthine. Inosine + Orthophosphate <=> Hypoxanthine + alpha-D-Ribose 1-phosphate (R01863, EC 2.4.2.1). Catalysed by purine-nucleoside phosphorylase: deoD (XNC1_3804); purine-nucleoside/S-methyl-5'-thioadenosine phosphorylase / adenosine deaminase: XNC1_1281.
6. Hypoxanthine => Xanthine. Reaction R01768 or R01769. No gene is listed for this step.
7. Xanthine => Urate. Reaction R02103 or R02107. No gene is listed for this step.

Guanine ribonucleotide degradation, GMP => Urate (module M00959, partly present)
1. GMP => Guanosine. GMP + H2O <=> Guanosine + Orthophosphate (R01227, EC 3.1.3.5). Catalysed by 5'/3'-nucleotidase: surE; 5'-nucleotidase / UDP-sugar diphosphatase: ushA.
2. Guanosine <=> Guanine. Guanosine + Orthophosphate <=> Guanine + alpha-D-Ribose 1-phosphate (R02147, EC 2.4.2.1). Catalysed by purine-nucleoside phosphorylase: deoD; purine-nucleoside/S-methyl-5'-thioadenosine phosphorylase / adenosine deaminase: XNC1_1281.
3. Guanine => Xanthine. Reaction R01676. No gene is listed for this step.
4. Xanthine => Urate. Reaction R02103 or R02107. No gene is listed for this step.

Further reactions
D-Ribose 5-phosphate => 5-Phospho-alpha-D-ribose 1-diphosphate. ATP + D-Ribose 5-phosphate <=> AMP + 5-Phospho-alpha-D-ribose 1-diphosphate (R01049, EC 2.7.6.1). Catalysed by ribose-phosphate pyrophosphokinase: prs (XNC1_2107).
1-(5'-Phosphoribosyl)-5-amino-4-imidazolecarboxamide <=> 5-Amino-4-imidazolecarboxyamide. 1-(5'-Phosphoribosyl)-5-amino-4-imidazolecarboxamide + Diphosphate <=> 5-Amino-4-imidazolecarboxyamide + 5-Phospho-alpha-D-ribose 1-diphosphate (R04378, EC 2.4.2.7). Catalysed by adenine phosphoribosyltransferase: apt (XNC1_0954).
Hypoxanthine => IMP. IMP + Diphosphate <=> Hypoxanthine + 5-Phospho-alpha-D-ribose 1-diphosphate (R01132, EC 2.4.2.8). Catalysed by hypoxanthine phosphoribosyltransferase: hpt (XNC1_0911).
Adenine <=> Deoxyadenosine. Deoxyadenosine + Orthophosphate <=> Adenine + 2-Deoxy-D-ribose 1-phosphate (R02557, EC 2.4.2.1). Catalysed by purine-nucleoside phosphorylase: deoD.
dAMP <=> dADP. ATP + dAMP <=> ADP + dADP (R01547, EC 2.7.4.3). Catalysed by adenylate kinase: adk.
dAMP <=> Deoxyadenosine. dAMP + H2O <=> Deoxyadenosine + Orthophosphate (R02088, EC 3.1.3.5, 3.1.3.89). Catalysed by 5'/3'-nucleotidase: surE; 5'-deoxynucleotidase: XNC1_2806; 5'-nucleotidase / UDP-sugar diphosphatase: ushA.
Deoxyadenosine => Deoxyinosine. Deoxyadenosine + H2O <=> Deoxyinosine + Ammonia (R02556, EC 3.5.4.4). Catalysed by adenosine deaminase: add.
Deoxyinosine <=> Hypoxanthine. Deoxyinosine + Orthophosphate <=> Hypoxanthine + 2-Deoxy-D-ribose 1-phosphate (R02748, EC 2.4.2.1). Catalysed by purine-nucleoside phosphorylase: deoD.
AMP <=> Adenine. AMP + Diphosphate <=> Adenine + 5-Phospho-alpha-D-ribose 1-diphosphate (R00190, EC 2.4.2.7). Catalysed by adenine phosphoribosyltransferase: apt.
Inosine <=> IMP. ATP + Inosine <=> ADP + IMP (R01131, EC 2.7.1.73). Catalysed by inosine kinase: gsk (XNC1_0945).
Inosine => Hypoxanthine. Inosine + H2O <=> Hypoxanthine + D-Ribose (R01770, EC 3.2.2.2). Catalysed by inosine/uridine nucleosidase: rihB (XNC1_3617).
Adenosine <=> Adenine. Adenosine + Orthophosphate <=> Adenine + alpha-D-Ribose 1-phosphate (R01561, EC 2.4.2.1). Catalysed by purine-nucleoside phosphorylase: deoD; purine-nucleoside/S-methyl-5'-thioadenosine phosphorylase / adenosine deaminase: XNC1_1281.
Xanthine => Xanthosine 5'-phosphate. Xanthosine 5'-phosphate + Diphosphate <=> Xanthine + 5-Phospho-alpha-D-ribose 1-diphosphate (R02142, EC 2.4.2.22, 2.4.2.8). Catalysed by hypoxanthine phosphoribosyltransferase: hpt; xanthine phosphoribosyltransferase: gpt (XNC1_1252).
Xanthosine 5'-phosphate => Xanthosine. Xanthosine 5'-phosphate + H2O <=> Xanthosine + Orthophosphate (R02719, EC 3.1.3.5). Catalysed by 5'/3'-nucleotidase: surE; 5'-nucleotidase / UDP-sugar diphosphatase: ushA.
Xanthosine <=> Xanthine. Xanthosine + Orthophosphate <=> Xanthine + alpha-D-Ribose 1-phosphate (R02297, EC 2.4.2.1). Catalysed by purine-nucleoside phosphorylase: deoD.
P1,P4-Bis(5'-adenosyl)tetraphosphate => ADP. P1,P4-Bis(5'-adenosyl)tetraphosphate + H2O <=> 2 ADP (R00125, EC 3.6.1.41). Catalysed by bis(5'-nucleosyl)-tetraphosphatase (symmetrical): apaH (XNC1_4067).
ATP => AMP. ATP + H2O <=> AMP + Diphosphate (R00087, EC 3.6.1.9). Catalysed by nucleoside triphosphate diphosphatase: XNC1_0881.
ATP => 3',5'-Cyclic AMP. ATP <=> 3',5'-Cyclic AMP + Diphosphate (R00089, EC 4.6.1.1). Catalysed by adenylate cyclase, class 1: cyaA (XNC1_0406).
3',5'-Cyclic AMP => AMP. 3',5'-Cyclic AMP + H2O <=> AMP (R00191, EC 3.1.4.53). Catalysed by 3',5'-cyclic-AMP phosphodiesterase: cpdA (XNC1_4075).
ATP => dATP. ATP + Formate <=> dATP + CO2 + H2O (R11634, EC 1.1.98.6). Catalysed by ribonucleoside-triphosphate reductase (formate): nrdD (XNC1_0521).
GMP <=> Guanosine. ATP + Guanosine <=> ADP + GMP (R01228, EC 2.7.1.73). Catalysed by inosine kinase: gsk.
Guanine => GMP. GMP + Diphosphate <=> Guanine + 5-Phospho-alpha-D-ribose 1-diphosphate (R01229, EC 2.4.2.22, 2.4.2.8). Catalysed by hypoxanthine phosphoribosyltransferase: hpt; xanthine phosphoribosyltransferase: gpt.
dGTP => dGMP. dGTP + H2O <=> dGMP + Diphosphate (R01855, EC 3.6.1.-). Catalysed by XTP/dITP diphosphohydrolase: XNC1_3112.
dGMP <=> Deoxyguanosine. dGMP + H2O <=> Deoxyguanosine + Orthophosphate (R01968, EC 3.1.3.5, 3.1.3.89). Catalysed by 5'/3'-nucleotidase: surE; 5'-deoxynucleotidase: XNC1_2806; 5'-nucleotidase / UDP-sugar diphosphatase: ushA.
dGMP <=> dGDP. ATP + dGMP <=> ADP + dGDP (R02090, EC 2.7.4.8). Catalysed by guanylate kinase: gmk.
N6-Succino-2-amino-2'-deoxyadenylate => dZMP. N6-Succino-2-amino-2'-deoxyadenylate <=> dZMP + Fumarate (R12851, EC 4.3.2.2). Catalysed by adenylosuccinate lyase: purB.
dZMP => dZDP. dZMP + ATP <=> dZDP + ADP (R12852, EC 2.7.4.8). Catalysed by guanylate kinase: gmk.
dZDP => dZTP. dZDP + ATP <=> dZTP + ADP (R12853, EC 2.7.4.6). Catalysed by nucleoside-diphosphate kinase: ndk.
Deoxyguanosine <=> Guanine. Deoxyguanosine + Orthophosphate <=> Guanine + 2-Deoxy-D-ribose 1-phosphate (R01969, EC 2.4.2.1). Catalysed by purine-nucleoside phosphorylase: deoD.
dGTP => Deoxyguanosine. dGTP + H2O <=> Deoxyguanosine + Triphosphate (R01856, EC 3.1.5.1). Catalysed by dGTPase: dgt (XNC1_0885).
GTP => GMP. GTP + H2O <=> GMP + Diphosphate (R00426, EC 3.6.1.9). Catalysed by nucleoside triphosphate diphosphatase: XNC1_0881.
GTP => Guanosine 3'-diphosphate 5'-triphosphate. ATP + GTP <=> AMP + Guanosine 3'-diphosphate 5'-triphosphate (R00429, EC 2.7.6.5). Catalysed by GTP pyrophosphokinase: relA (XNC1_0882); GTP diphosphokinase / guanosine-3',5'-bis(diphosphate) 3'-diphosphatase: spoT (XNC1_4512).
Guanosine 3'-diphosphate 5'-triphosphate <=> Guanosine 3',5'-bis(diphosphate). Guanosine 3'-diphosphate 5'-triphosphate + H2O <=> Guanosine 3',5'-bis(diphosphate) + Orthophosphate (R03409, EC 3.6.1.11, 3.6.1.40). Catalysed by exopolyphosphatase / guanosine-5'-triphosphate,3'-diphosphate pyrophosphatase: gpp (XNC1_0379), ppx (XNC1_2677).
Guanosine 3',5'-bis(diphosphate) <=> GDP. Guanosine 3',5'-bis(diphosphate) + H2O <=> GDP + Diphosphate (R00336, EC 3.1.7.2). Catalysed by GTP diphosphokinase / guanosine-3',5'-bis(diphosphate) 3'-diphosphatase: spoT.
GTP => 3',5'-Cyclic GMP. GTP <=> 3',5'-Cyclic GMP + Diphosphate (R00434, EC 4.6.1.1). Catalysed by adenylate cyclase, class 1: cyaA.
GTP => dGTP. GTP + Formate <=> dGTP + CO2 + H2O (R11633, EC 1.1.98.6). Catalysed by ribonucleoside-triphosphate reductase (formate): nrdD.
ITP => IDP. ITP + H2O <=> IDP + Orthophosphate (R00719, EC 3.6.1.73). Catalysed by inosine/xanthosine triphosphatase: XNC1_0686, XNC1_4242.
IDP <=> ITP. ATP + IDP <=> ADP + ITP (R00722, EC 2.7.4.6). Catalysed by nucleoside-diphosphate kinase: ndk.
ITP => IMP. ITP + H2O <=> IMP + Diphosphate (R00720, EC 3.6.1.66). Catalysed by XTP/dITP diphosphohydrolase: XNC1_3112; nucleoside triphosphate diphosphatase: XNC1_0881.
ADP-ribose => D-Ribose 5-phosphate. ADP-ribose + H2O <=> AMP + D-Ribose 5-phosphate (R01054, EC 3.6.1.13, 3.6.1.-). Catalysed by ADP-ribose diphosphatase: nudF (XNC1_4076); ADP compounds hydrolase: nudE (XNC1_4592).
alpha-D-Ribose 1-phosphate <=> D-Ribose 5-phosphate (R01057, EC 5.4.2.2, 5.4.2.7). Catalysed by phosphoglucomutase: pgm (XNC1_1387); phosphopentomutase: deoB (XNC1_3806).
XTP => Xanthosine 5'-phosphate. XTP + H2O <=> Xanthosine 5'-phosphate + Diphosphate (R02720, EC 3.6.1.66). Catalysed by XTP/dITP diphosphohydrolase: XNC1_3112.
dIDP <=> dITP. ATP + dIDP <=> ADP + dITP (R03530, EC 2.7.4.6). Catalysed by nucleoside-diphosphate kinase: ndk.
dITP => 2'-Deoxyinosine 5'-phosphate. dITP + H2O <=> 2'-Deoxyinosine 5'-phosphate + Diphosphate (R03531, EC 3.6.1.66). Catalysed by XTP/dITP diphosphohydrolase: XNC1_3112.
2',3'-Cyclic AMP => 3'-AMP. 2',3'-Cyclic AMP + H2O <=> 3'-AMP (R03537, EC 3.1.4.16). Catalysed by 2',3'-cyclic-nucleotide 2'-phosphodiesterase / 3'-nucleotidase: cpdB (XNC1_3780).
3'-AMP => Adenosine. 3'-AMP + H2O <=> Adenosine + Orthophosphate (R01562, EC 3.1.3.6). Catalysed by 2',3'-cyclic-nucleotide 2'-phosphodiesterase / 3'-nucleotidase: cpdB; 5'/3'-nucleotidase: surE.
2',3'-Cyclic GMP => Guanosine 3'-phosphate. 2',3'-Cyclic GMP + H2O <=> Guanosine 3'-phosphate (R05135, EC 3.1.4.16). Catalysed by 2',3'-cyclic-nucleotide 2'-phosphodiesterase / 3'-nucleotidase: cpdB.
Guanosine 3'-phosphate => Guanosine. Guanosine 3'-phosphate + H2O <=> Guanosine + Orthophosphate (R02148, EC 3.1.3.6). Catalysed by 2',3'-cyclic-nucleotide 2'-phosphodiesterase / 3'-nucleotidase: cpdB; 5'/3'-nucleotidase: surE.
Sulfate => Adenylyl sulfate. ATP + Sulfate <=> Diphosphate + Adenylyl sulfate (R00529, EC 2.7.7.4). Catalysed by bifunctional enzyme CysN/CysC: nodQ (XNC1_3493); sulfate adenylyltransferase subunit 1: cysN (XNC1_3855); sulfate adenylyltransferase subunit 2: nodP (XNC1_3494), cysD (XNC1_3856).
Adenylyl sulfate => 3'-Phosphoadenylyl sulfate. ATP + Adenylyl sulfate <=> ADP + 3'-Phosphoadenylyl sulfate (R00509, EC 2.7.1.25). Catalysed by adenylylsulfate kinase: cysC (XNC1_3854); bifunctional enzyme CysN/CysC: nodQ.

Modules complete in this genome
De novo purine biosynthesis, PRPP + glutamine => IMP (M00048)
Adenine ribonucleotide biosynthesis, IMP => ADP,ATP (M00049)
Guanine ribonucleotide biosynthesis, IMP => GDP,GTP (M00050)
Deoxyribonucleotide biosynthesis, ADP/GDP/CDP/UDP => dATP/dGTP/dCTP/dUTP (M00053)
PRPP biosynthesis, ribose-5P => PRPP (M00005)
